Pathway: Base excision repair - Mycosarcoma maydis
KEGG pathway uma03410
Organism: Mycosarcoma maydis (Eukaryotes > Fungi > Basidiomycetes > Ustilaginomycetes)
The steps and any description are KEGG's general ones. This genome's genes are matched to them by orthology.
Only part of this genome's gene assignments is listed here.
Class: Genetic Information Processing > Replication and repair

Genes:
UMAG_00380: hypothetical protein [K01247; EC 3.2.2.21]
UMAG_01008: putative DNA polymerase epsilon, calytic subunit A [K02324; EC 2.7.7.7]
UMAG_02760: hypothetical protein [K02325; EC 2.7.7.7]
UMAG_01458: putative DNA-directed DNA polymerase delta POL3 [K02327; EC 2.7.7.7]
UMAG_04976: hypothetical protein [K02328]
UMAG_01262: putative DNA polymerase X [K02330; EC 2.7.7.7, 4.2.99.-]
UMAG_11745: hypothetical protein [K02332; EC 2.7.7.7]
UMAG_03766: hypothetical protein [K03504]
UMAG_00527: hypothetical protein [K03505]
UMAG_00599: hypothetical protein [K03512; EC 2.7.7.7, 4.2.99.-]
UMAG_11521: hypothetical protein [K03575; EC 3.2.2.31]
UMAG_10597: hypothetical protein [K03648; EC 3.2.2.27]
UMAG_01304: hypothetical protein [K03660; EC 3.2.2.-, 4.2.99.18]
UMAG_05912: putative multifunctional nuclease RAD27 [K04799; EC 3.1.-.-]
UMAG_05403: putative proliferating cell nuclear antigen [K04802]
UMAG_02211: hypothetical protein [K08073; EC 3.1.3.32, 2.7.1.78]
UMAG_11196: putative DNA ligase I [K10747; EC 6.5.1.1, 6.5.1.6, 6.5.1.7]
UMAG_03434: hypothetical protein [K10754]
UMAG_00216: putative DNA replication factor C subunit protein [K10755]
UMAG_00729: putative replication factor C subunit 4 [K10755]
UMAG_00920: putative DNA replication factor C subunit protein [K10756]
UMAG_04623: putative replication factor C subunit 3 [K10756]
UMAG_00308: hypothetical protein [K10771; EC 3.1.11.2]
UMAG_15027: hypothetical protein [K10771; EC 3.1.11.2]
UMAG_11132: hypothetical protein [K10773; EC 3.2.2.-, 4.2.99.18]
UMAG_02669: hypothetical protein [K10863; EC 3.6.1.70, 3.6.1.71, 3.6.1.72]
UMAG_10845: hypothetical protein [K20813; EC 3.2.2.29]
